Glycolysis / Gluconeogenesis - Herbaspirillum frisingense
KEGG pathway hfr00010
Organism: Herbaspirillum frisingense (Prokaryotes > Bacteria > Betaproteobacteria > Herbaspirillum)
Projected from a reference pathway through KEGG orthologs, so not all of it need apply to this organism.
Class: Metabolism > Carbohydrate metabolism

Glycolysis is the process of converting glucose into pyruvate and generating small amounts of ATP (energy) and NADH (reducing power). It is a central pathway that produces important precursor metabolites: six-carbon compounds of glucose-6P and fructose-6P and three-carbon compounds of glycerone-P, glyceraldehyde-3P, glycerate-3P, phosphoenolpyruvate, and pyruvate. Acetyl-CoA, another important precursor metabolite, is produced by oxidative decarboxylation of pyruvate. When the enzyme genes of this pathway are examined in completely sequenced genomes, the reaction steps of three-carbon compounds from glycerone-P to pyruvate form a conserved core module, which is found in almost all organisms and which sometimes contains operon structures in bacterial genomes. Gluconeogenesis is a synthesis pathway of glucose from noncarbohydrate precursors. It is essentially a reversal of glycolysis with minor variations of alternative paths.

## Gluconeogenesis, oxaloacetate => fructose-6P (module M00003, complete in this genome)
(1) Oxaloacetate => Phosphoenolpyruvate. GTP + Oxaloacetate <=> GDP + Phosphoenolpyruvate + CO2 (R00431, EC 4.1.1.32). Catalysed by phosphoenolpyruvate carboxykinase (GTP): G5S34_23000. Alternatively: ITP + Oxaloacetate <=> IDP + Phosphoenolpyruvate + CO2 (R00726, EC 4.1.1.32). Catalysed by phosphoenolpyruvate carboxykinase (GTP): G5S34_23000.
(2) Phosphoenolpyruvate <=> 2-Phospho-D-glycerate. 2-Phospho-D-glycerate <=> Phosphoenolpyruvate + H2O (R00658, EC 4.2.1.11). Catalysed by enolase 1/2/3: eno (G5S34_14520).
(3) 2-Phospho-D-glycerate <=> 3-Phospho-D-glycerate (R01518, EC 5.4.2.11). Catalysed by 2,3-bisphosphoglycerate-dependent phosphoglycerate mutase: gpmA (G5S34_00820); 2,3-bisphosphoglycerate-dependent phosphoglycerate mutase: G5S34_01950.
(4) 3-Phospho-D-glycerate <=> 3-Phospho-D-glyceroyl phosphate. ATP + 3-Phospho-D-glycerate <=> ADP + 3-Phospho-D-glyceroyl phosphate (R01512, EC 2.7.2.3). Catalysed by phosphoglycerate kinase: G5S34_03570.
(5) 3-Phospho-D-glyceroyl phosphate <=> D-Glyceraldehyde 3-phosphate. D-Glyceraldehyde 3-phosphate + Orthophosphate + NAD+ <=> 3-Phospho-D-glyceroyl phosphate + NADH + H+ (R01061, EC 1.2.1.12). Catalysed by glyceraldehyde 3-phosphate dehydrogenase (phosphorylating): gap (G5S34_07415).
(6) D-Glyceraldehyde 3-phosphate <=> Glycerone phosphate (R01015, EC 5.3.1.1). Catalysed by triosephosphate isomerase (TIM): G5S34_09740.
(7) Glycerone phosphate + D-Glyceraldehyde 3-phosphate <=> D-Fructose 1,6-bisphosphate. D-Fructose 1,6-bisphosphate <=> Glycerone phosphate + D-Glyceraldehyde 3-phosphate (R01068, EC 4.1.2.13). Catalysed by fructose-bisphosphate aldolase, class II: G5S34_03580.
(8) D-Fructose 1,6-bisphosphate => D-Fructose 6-phosphate. D-Fructose 1,6-bisphosphate + H2O <=> D-Fructose 6-phosphate + Orthophosphate (R00762, EC 3.1.3.11). Catalysed by fructose-1,6-bisphosphatase I: G5S34_19220.

## Pyruvate oxidation, pyruvate => acetyl-CoA (module M00307, complete in this genome)
(1) Pyruvate + Thiamin diphosphate => 2-(alpha-Hydroxyethyl)thiamine diphosphate. Pyruvate + Thiamin diphosphate <=> 2-(alpha-Hydroxyethyl)thiamine diphosphate + CO2 (R00014, EC 1.2.4.1). Catalysed by pyruvate dehydrogenase E1 component: aceE (G5S34_07665), mdeB (G5S34_21595).
(2) 2-(alpha-Hydroxyethyl)thiamine diphosphate + Enzyme N6-(lipoyl)lysine <=> [Dihydrolipoyllysine-residue acetyltransferase] S-acetyldihydrolipoyllysine + Thiamin diphosphate (R03270, EC 1.2.4.1). Catalysed by pyruvate dehydrogenase E1 component: aceE, mdeB.
(3) [Dihydrolipoyllysine-residue acetyltransferase] S-acetyldihydrolipoyllysine <=> Acetyl-CoA + Enzyme N6-(dihydrolipoyl)lysine. Acetyl-CoA + Enzyme N6-(dihydrolipoyl)lysine <=> CoA + [Dihydrolipoyllysine-residue acetyltransferase] S-acetyldihydrolipoyllysine (R02569, EC 2.3.1.12). Catalysed by pyruvate dehydrogenase E2 component (dihydrolipoyllysine-residue acetyltransferase): aceF (G5S34_07670).
Alternative to steps 1-3: Pyruvate => Acetyl-CoA. Pyruvate + CoA + NAD+ <=> Acetyl-CoA + CO2 + NADH + H+ (R00209, EC 1.2.1.104). Catalysed by pyruvate dehydrogenase E1 component: aceE, mdeB; dihydrolipoyl dehydrogenase: lpdA (G5S34_07675), lpdA (G5S34_15870); pyruvate dehydrogenase E2 component (dihydrolipoyllysine-residue acetyltransferase): aceF.
(4) Enzyme N6-(dihydrolipoyl)lysine <=> Enzyme N6-(lipoyl)lysine. Enzyme N6-(dihydrolipoyl)lysine + NAD+ <=> Enzyme N6-(lipoyl)lysine + NADH + H+ (R07618, EC 1.8.1.4). Catalysed by dihydrolipoyl dehydrogenase: lpdA.

## Glycolysis (Embden-Meyerhof pathway), glucose => pyruvate (module M00001, partly present)
(1) alpha-D-Glucose => alpha-D-Glucose 6-phosphate. ATP + alpha-D-Glucose <=> ADP + alpha-D-Glucose 6-phosphate (R01786, EC 2.7.1.2). Catalysed by glucokinase: G5S34_19390.
(2) alpha-D-Glucose 6-phosphate <=> D-Fructose 6-phosphate (R13199, EC 5.3.1.9). Catalysed by glucose-6-phosphate isomerase: pgi (G5S34_05500), pgi (G5S34_13330).
(3) D-Fructose 6-phosphate => D-Fructose 1,6-bisphosphate. Reaction R00756 or R05805. No gene is listed for this step.
(4) D-Fructose 1,6-bisphosphate <=> Glycerone phosphate + D-Glyceraldehyde 3-phosphate. Reaction R01068 (G5S34_03580), as in step 7 of module M00003.
(5) Glycerone phosphate <=> D-Glyceraldehyde 3-phosphate. Reaction R01015 (G5S34_09740), as in step 6 of module M00003.
(6) D-Glyceraldehyde 3-phosphate <=> 3-Phospho-D-glyceroyl phosphate. Reaction R01061 (gap), as in step 5 of module M00003.
(7) 3-Phospho-D-glyceroyl phosphate <=> 3-Phospho-D-glycerate. Reaction R01512 (G5S34_03570), as in step 4 of module M00003.
(8) 3-Phospho-D-glycerate <=> 2-Phospho-D-glycerate. Reaction R01518 (gpmA, G5S34_01950), as in step 3 of module M00003.
(9) 2-Phospho-D-glycerate <=> Phosphoenolpyruvate. Reaction R00658 (eno), as in step 2 of module M00003.
(10) Phosphoenolpyruvate => Pyruvate. ATP + Pyruvate <=> ADP + Phosphoenolpyruvate (R00200, EC 2.7.1.40). Catalysed by pyruvate kinase: pyk (G5S34_03575), pyk (G5S34_17865).

## Further reactions
alpha-D-Glucose <=> beta-D-Glucose (R01602, EC 5.1.3.3). Catalysed by aldose 1-epimerase: G5S34_05140, G5S34_15415.
beta-D-Glucose => beta-D-Glucose 6-phosphate. ATP + beta-D-Glucose <=> ADP + beta-D-Glucose 6-phosphate (R01600, EC 2.7.1.2). Catalysed by glucokinase: G5S34_19390.
alpha-D-Glucose 6-phosphate <=> beta-D-Glucose 6-phosphate (R02739, EC 5.1.3.15, 5.3.1.9). Catalysed by glucose-6-phosphate 1-epimerase: G5S34_08165; glucose-6-phosphate isomerase: pgi.
alpha-D-Glucose 6-phosphate <=> beta-D-Fructose 6-phosphate (R02740, EC 5.3.1.9). Catalysed by glucose-6-phosphate isomerase: pgi.
Pyruvate <=> Phosphoenolpyruvate. ATP + Pyruvate + H2O <=> AMP + Phosphoenolpyruvate + Orthophosphate (R00199, EC 2.7.9.2). Catalysed by pyruvate, water dikinase: ppsA (G5S34_11955).
Acetate => Acetyl-CoA. ATP + Acetate + CoA <=> AMP + Diphosphate + Acetyl-CoA (R00235, EC 6.2.1.1). Catalysed by acetyl-CoA synthetase: G5S34_00140, acs (G5S34_08545).
Acetaldehyde <=> Acetate. Acetaldehyde + NAD+ + H2O <=> Acetate + NADH + H+ (R00710, EC 1.2.1.3). Catalysed by aldehyde dehydrogenase (NAD+): G5S34_05680, G5S34_12285.
Acetaldehyde <=> Acetate. Acetaldehyde + NADP+ + H2O <=> Acetate + NADPH + H+ (R00711, EC 1.2.1.-). Catalysed by aldehyde dehydrogenase: G5S34_10445.
Ethanol <=> Acetaldehyde. Ethanol + NADP+ <=> Acetaldehyde + NADPH + H+ (R00746, EC 1.1.1.2). Catalysed by alcohol dehydrogenase (NADP+): G5S34_15380.
Ethanol <=> Acetaldehyde. Ethanol + NAD+ <=> Acetaldehyde + NADH + H+ (R00754, EC 1.1.1.1). Catalysed by S-(hydroxymethyl)glutathione dehydrogenase / alcohol dehydrogenase: G5S34_14420; alcohol dehydrogenase, propanol-preferring: adhP (G5S34_04860).
D-Glucose 1-phosphate <=> alpha-D-Glucose 6-phosphate (R00959, EC 5.4.2.2). Catalysed by phosphoglucomutase: G5S34_14175; phosphomannomutase / phosphoglucomutase: G5S34_02365.
Ethanol => Acetaldehyde. Ethanol + Ubiquinone <=> Acetaldehyde + Ubiquinol (R09479, EC 1.1.5.5). Catalysed by alcohol dehydrogenase (quinone), cytochrome c subunit: G5S34_15375, G5S34_15390, G5S34_18430.

## Compounds on the reference map, across all species
Pyruvate; Acetyl-CoA; D-Glucose; Acetate; Oxaloacetate; Thiamin diphosphate; Phosphoenolpyruvate; Acetaldehyde; D-Fructose 6-phosphate; D-Glucose 1-phosphate; Glycerone phosphate; D-Glyceraldehyde 3-phosphate; (S)-Lactate; 3-Phospho-D-glycerate; beta-D-Glucose; 3-Phospho-D-glyceroyl phosphate; alpha-D-Glucose; D-Fructose 1,6-bisphosphate; Ethanol; 2-Phospho-D-glycerate; alpha-D-Glucose 6-phosphate; 2,3-Bisphospho-D-glycerate; beta-D-Glucose 6-phosphate; Salicin; 2-(alpha-Hydroxyethyl)thiamine diphosphate; Arbutin; Arbutin 6-phosphate; Salicin 6-phosphate; Enzyme N6-(lipoyl)lysine; Enzyme N6-(dihydrolipoyl)lysine; [Dihydrolipoyllysine-residue acetyltransferase] S-acetyldihydrolipoyllysine

## Modules complete in this genome
Glycolysis, core module involving three-carbon compounds (M00002)
Gluconeogenesis, oxaloacetate => fructose-6P (M00003)
Pyruvate oxidation, pyruvate => acetyl-CoA (M00307)

## Related pathways
Citrate cycle (TCA cycle); Pentose phosphate pathway; Starch and sucrose metabolism; Pyruvate metabolism; Propanoate metabolism; Carbon fixation by Calvin cycle
